MapMan bin: Protein biosynthesis > ribosome biogenesis > small ribosomal subunit (SSU) > SSU proteome > component RPS20
Species: Petunia axillaris
Database: MapMan bin assignment (PLAZA 5.0)
Identifier: 17.1.3.1.22
Parent bin: Protein biosynthesis > ribosome biogenesis > small ribosomal subunit (SSU) > SSU proteome

Genes assigned to this bin (2):
- Peaxi162Scf00071g00829
- Peaxi162Scf00220g00042
